Isopentenyl diphosphate biosynthesis via DXP pathway in Lachnobacterium bovis DSM 14045

Class: Isoprenoid biosynthesis. Proteins placed by automatic annotation (unreviewed entries).

Sub-pathway: isopentenyl diphosphate from 1-deoxy-D-xylulose 5-phosphate
Step 1 of 6: 1-deoxy-D-xylulose-5-phosphate reductoisomerase (EC 1.1.1.267). Genes: dxr (SAMN02910414_00368, A0A1H3FV13)
  2-C-methyl-D-erythritol 4-phosphate + NADP(+) = 1-deoxy-D-xylulose 5-phosphate + NADPH + H(+) [RHEA:13717]
Step 2 of 6: 2-C-methyl-D-erythritol 4-phosphate cytidylyltransferase (EC 2.7.7.60). Genes: ispD (SAMN02910414_00849, A0A1H3HDV3)
  2-C-methyl-D-erythritol 4-phosphate + CTP + H(+) = 4-CDP-2-C-methyl-D-erythritol + diphosphate [RHEA:13429]
Step 3 of 6: 4-(cytidine 5'-diphospho)-2-C-methyl-D-erythritol kinase (EC 2.7.1.148). Genes: ispE (SAMN02910414_02170, A0A1H3M124)
  4-CDP-2-C-methyl-D-erythritol + ATP = 4-CDP-2-C-methyl-D-erythritol 2-phosphate + ADP + H(+) [RHEA:18437]
Step 4 of 6: 2-C-methyl-D-erythritol 2,4-cyclodiphosphate synthase (EC 4.6.1.12). Genes: ispF (SAMN02910414_02068, A0A1H3LP20)
  4-CDP-2-C-methyl-D-erythritol 2-phosphate = 2-C-methyl-D-erythritol 2,4-cyclic diphosphate + CMP [RHEA:23864]
Step 5 of 6: (E)-4-hydroxy-3-methylbut-2-enyl-diphosphate synthase (flavodoxin) (EC 1.17.7.3). Genes: ispG (SAMN02910414_00366, A0A1H3FUV3)
  (2E)-4-hydroxy-3-methylbut-2-enyl diphosphate + oxidized [flavodoxin] + H2O + 2 H(+) = 2-C-methyl-D-erythritol 2,4-cyclic diphosphate + reduced [flavodoxin] [RHEA:43604]
Step 6 of 6: 4-hydroxy-3-methylbut-2-enyl diphosphate reductase (EC 1.17.7.4). Genes: ispH (SAMN02910414_00332, A0A1H3FPT8)
  dimethylallyl diphosphate + 2 oxidized [2Fe-2S]-[ferredoxin] + H2O = (2E)-4-hydroxy-3-methylbut-2-enyl diphosphate + 2 reduced [2Fe-2S]-[ferredoxin] + 2 H(+) [RHEA:24825]
  isopentenyl diphosphate + 2 oxidized [2Fe-2S]-[ferredoxin] + H2O = (2E)-4-hydroxy-3-methylbut-2-enyl diphosphate + 2 reduced [2Fe-2S]-[ferredoxin] + 2 H(+) [RHEA:24488]
